Polypeptide chain elongation in Gorilla gorilla gorilla

Class: Protein biosynthesis. Proteins placed by automatic annotation (unreviewed entries).

Member: protein-synthesizing GTPase (EC 3.6.5.3). Genes: GFM1 (G3QKQ5)
  GTP + H2O = GDP + phosphate + H(+) [RHEA:19669]
